Organism: Xenorhabdus japonica. Proteins placed by automatic annotation (unreviewed entries).

Sub-pathway: D-glyceraldehyde 3-phosphate and acetaldehyde from 2-deoxy-alpha-D-ribose 1-phosphate
Step 2 of 2: deoxyribose-phosphate aldolase (EC 4.1.2.4). Genes: deoC (SAMN05421579_102148, A0A1I4YN87)
  2-deoxy-D-ribose 5-phosphate = D-glyceraldehyde 3-phosphate + acetaldehyde [RHEA:12821]

Pathway: 2-deoxy-D-ribose 1-phosphate degradation (carbohydrate degradation) in Xenorhabdus japonica.
